# Cell wall organisation > hemicellulose > xylan > modification and degradation > O-acetyltransferase (RWA)

Organism: Salvia bowleyana
Source: MapMan bin assignment (PLAZA 5.0)

Genes assigned to this bin (4):
SalBow7G4103 SalBow8G1059 SalBow8G1827 SalBow8G2393

Identifier: 21.2.2.2.1
Parent bin: Cell wall organisation > hemicellulose > xylan > modification and degradation
